MapMan bin: Vesicle trafficking > post-Golgi trafficking > clathrin coated vesicle (CCV) machinery > AP-3 cargo adaptor complex > large subunit beta (AP3B)
Species: Eragrostis curvula
Database: MapMan bin assignment (PLAZA 5.0)
Identifier: 22.3.1.4.2
Parent bin: Vesicle trafficking > post-Golgi trafficking > clathrin coated vesicle (CCV) machinery > AP-3 cargo adaptor complex

Genes assigned to this bin (1):
- EJB05_19010
